Pyrimidine metabolism in Allofrancisella guangzhouensis 08HL01032
Subsystem of EMBL GEMs Allofrancisella guangzhouensis 08HL01032, a genome-scale metabolic model of Allofrancisella guangzhouensis 08HL01032. It holds 3 reactions and 2 genes.
The model file names no subsystems; reactions are grouped by the subsystem or pathway that their identifiers have in BiGG, VMH, KEGG or MetaCyc, so a group may be only a fragment of its pathway.

- CTP + H+ + H2O → Ammonium + UTP in the cytosol. DCTP deaminase (EC 3.5.4.13), encoded by WP_039124833.1.
- Cytidine + ITP → CMP + H+ + IDP in the cytosol. ITP:cytidine 5'-phosphotransferase (EC 2.7.1.48), encoded by WP_039124133.1.
- ITP + Uridine → H+ + IDP + UMP in the cytosol. Uridine kinase (ITP:Uridine) (EC 2.7.1.48), encoded by WP_039124133.1.

Genes: WP_039124833.1, WP_039124133.1